Organism: Rhodoplanes serenus. Proteins placed by automatic annotation (unreviewed entries).

Other members. Genes: acpP_2 (RHODGE_RHODGE_01957, A0A327K2W2)

Pathway: KDO(2)-lipid A biosynthesis (glycolipid biosynthesis) in Rhodoplanes serenus.
